Organism: Erwinia typographi. Proteins placed by automatic annotation (unreviewed entries).

Member: acyl phosphate:glycerol-3-phosphate acyltransferase (EC 2.3.1.275). Genes: plsY (NG99_08425, A0A0A3ZAH8)
  an acyl phosphate + sn-glycerol 3-phosphate = a 1-acyl-sn-glycero-3-phosphate + phosphate [RHEA:34075]
Member: phosphate acyltransferase (EC 2.3.1.274). Genes: plsX (NG99_00735, A0A0A3ZA28)
  a fatty acyl-[ACP] + phosphate = an acyl phosphate + holo-[ACP] [RHEA:42292]

Pathway: phospholipid metabolism (lipid metabolism) in Erwinia typographi.
